Organism: Tumebacillus flagellatus. Proteins placed by automatic annotation (unreviewed entries).

Other members. Genes: EL26_04785 (A0A074LQK2), EL26_07190 (A0A074LS65)

Pathway: Fe-Mo cofactor biosynthesis (cofactor biosynthesis) in Tumebacillus flagellatus.
